MapMan bin: Coenzyme metabolism > tetrahydrofolate metabolism > p-aminobenzoate biosynthesis
Species: Capsicum annuum
Database: MapMan bin assignment (PLAZA 5.0)
Identifier: 7.5.1
Parent bin: Coenzyme metabolism > tetrahydrofolate metabolism
Child terms with annotated genes: Coenzyme metabolism > tetrahydrofolate metabolism > p-aminobenzoate biosynthesis > aminodeoxychorismate synthase (1); Coenzyme metabolism > tetrahydrofolate metabolism > p-aminobenzoate biosynthesis > aminodeoxychorismate lyase (2)

Coenzyme metabolism > tetrahydrofolate metabolism > p-aminobenzoate biosynthesis > aminodeoxychorismate synthase (1):
- CAN.G4.2

Coenzyme metabolism > tetrahydrofolate metabolism > p-aminobenzoate biosynthesis > aminodeoxychorismate lyase (2):
CAN.G309.84, CAN.G162.33
